Solute transport > carrier-mediated transport > anion channel / anion:proton antiporter (CLC)
Erigeron canadensis, MapMan bin assignment (PLAZA 5.0)

Identifier: 24.2.15
Parent bin: Solute transport > carrier-mediated transport

Genes assigned to this bin (8):
ECA232G1355, ECA233G2860, ECA236G1954, ECA236G4682, ECA238G0600, ECA240G0830, ECA240G1516, ECA246G2707
